LPS core biosynthesis in Burkholderia lata

Class: Bacterial outer membrane biogenesis. Proteins placed by automatic annotation (unreviewed entries).

Member: lipid IVA 3-deoxy-D-manno-octulosonic acid transferase (EC 2.4.99.12). Genes: Bcep18194_A4002 (Q39IW7)
  lipid IVA (E. coli) + CMP-3-deoxy-beta-D-manno-octulosonate = alpha-Kdo-(2->6)-lipid IVA (E. coli) + CMP + H(+) [RHEA:28066]
